UDP-alpha-D-xylose biosynthesis in Amblyomma aureolatum

Class: Nucleotide-sugar biosynthesis. Proteins placed by automatic annotation (unreviewed entries).

Sub-pathway: UDP-alpha-D-xylose from UDP-alpha-D-glucuronate
Step 1 of 1: UDP-glucuronate decarboxylase (EC 4.1.1.35). Genes: A0A1E1X2F5
  UDP-alpha-D-glucuronate + H(+) = UDP-alpha-D-xylose + CO2 [RHEA:23916]
